Type X secretion system in Ureibacillus thermosphaericus A1

Genome GCF_002370195.2 (Bacilli); 1 of 6 orthologous groups present.

- ChiX, Type X secretion system peptidoglycan hydrolase component ChiX (COG6078): UtA1_RS10095 (WP_096550913.1, 221 aa)
Not found in this genome: ChiW (COG6077), ChiY (COG6079), ChiZ (COG6080), LydA (COG6081), ZliS (COG3926)
